Pathway: Glycerophospholipid metabolism - Elaeis guineensis (African oil palm)
KEGG pathway egu00564
Organism: Elaeis guineensis (African oil palm) (Eukaryotes > Plants > Monocots > Palm family)
Projected from a reference pathway through KEGG orthologs, so not all of it need apply to this organism.
Class: Metabolism > Lipid metabolism

Reactions:
- Phosphatidate => 1,2-Diacyl-sn-glycerol. Phosphatidate + H2O <=> 1,2-Diacyl-sn-glycerol + Orthophosphate (R02239, EC 3.1.3.4). Catalysed by phosphatidate phosphatase LPIN: 105041372, 105046158, 105048682; diacylglycerol diphosphate phosphatase / phosphatidate phosphatase: 105041274, 105041275, 105047043, 105048758.
- 1,2-Diacyl-sn-glycerol => Phosphatidate. ATP + 1,2-Diacyl-sn-glycerol <=> ADP + Phosphatidate (R02240, EC 2.7.1.107). Catalysed by diacylglycerol kinase (ATP): 105037025, 105038590, 105039236, 105039595, 105045440, 105046983, 105050778, 105052685, 105058160, 140853262, 140858784.
- Phosphatidylcholine => Choline phosphate + 1,2-Diacyl-sn-glycerol. Phosphatidylcholine + H2O <=> 1,2-Diacyl-sn-glycerol + Choline phosphate (R01312, EC 3.1.4.3). Catalysed by phospholipase C: 105032686.
- Phosphatidylcholine => 1-Acyl-sn-glycero-3-phosphocholine. Phosphatidylcholine + H2O <=> 1-Acyl-sn-glycero-3-phosphocholine + Fatty acid (R01315, EC 3.1.1.4). Catalysed by TAG lipase / steryl ester hydrolase / phospholipase A2 / LPA acyltransferase: 105045555, 105057653.
- 1-Acyl-sn-glycero-3-phosphocholine => Phosphatidylcholine. Acyl-CoA + 1-Acyl-sn-glycero-3-phosphocholine <=> CoA + Phosphatidylcholine (R01318, EC 2.3.1.23). Catalysed by lysophospholipid acyltransferase: 105043400, 105054139, 105054597.
- sn-Glycerol 3-phosphate <=> Glycerone phosphate. sn-Glycerol 3-phosphate + NAD+ <=> Glycerone phosphate + NADH + H+ (R00842, EC 1.1.1.8). Catalysed by glycerol-3-phosphate dehydrogenase (NAD+): 105038747, 105045331, 105045587, 105052307, 105052453, 105057681.
- 1-Acyl-sn-glycerol 3-phosphate => Phosphatidate. Phosphatidate + CoA <=> 1-Acyl-sn-glycerol 3-phosphate + Acyl-CoA (R02241, EC 2.3.1.51). Catalysed by 1-acyl-sn-glycerol-3-phosphate acyltransferase: 105043243; lysocardiolipin and lysophospholipid acyltransferase: 105055834; lysophospholipid acyltransferase: 105043400, 105054139, 105054597; lysophosphatidic acid acyltransferase / lysophosphatidylinositol acyltransferase: 105033594, 105035850; TAG lipase / steryl ester hydrolase / phospholipase A2 / LPA acyltransferase: 105045555, 105057653.
- sn-Glycerol 3-phosphate <=> Glycerone phosphate. sn-Glycerol 3-phosphate + FAD <=> Glycerone phosphate + FADH2 (R00848, EC 1.1.5.3). Catalysed by glycerol-3-phosphate dehydrogenase: 105061136.
- sn-Glycerol 3-phosphate => 1-Acyl-sn-glycerol 3-phosphate. sn-Glycerol 3-phosphate + Acyl-CoA <=> 1-Acyl-sn-glycerol 3-phosphate + CoA (R00851, EC 2.3.1.15). Catalysed by glycerol-3-phosphate O-acyltransferase: GPAT (105043957); glycerol-3-phosphate O-acyltransferase 3/4: 105035034, 105038022; glycerol-3-phosphate acyltransferase: 105032183, 105033467, 105039962, 105044984, 105045629, 105046257, 105047194, 105052609, 105057319, 105059048, 105059961.
- CDP-glycerol => sn-Glycerol 3-phosphate. CDP-glycerol + H2O <=> CMP + sn-Glycerol 3-phosphate (R00855, EC 3.6.1.16). Catalysed by manganese-dependent ADP-ribose/CDP-alcohol diphosphatase: 105052964.
- Acyl-CoA + sn-Glycerol 3-phosphate => 2-Acyl-sn-glycerol 3-phosphate. sn-Glycerol 3-phosphate + Acyl-CoA <=> 2-Acyl-sn-glycerol 3-phosphate + CoA (R06872, EC 2.3.1.198). Catalysed by glycerol-3-phosphate acyltransferase: 105032183, 105033467, 105039962, 105044984, 105045629, 105046257, 105047194, 105052609, 105057319, 105059048, 105059961.
- Phosphatidylethanolamine => Ethanolamine phosphate + 1,2-Diacyl-sn-glycerol. Phosphatidylethanolamine + H2O <=> 1,2-Diacyl-sn-glycerol + Ethanolamine phosphate (R02052, EC 3.1.4.3). Catalysed by phospholipase C: 105032686.
- Phosphatidylethanolamine => 1-Acyl-sn-glycero-3-phosphoethanolamine. Phosphatidylethanolamine + H2O <=> 1-Acyl-sn-glycero-3-phosphoethanolamine + Fatty acid (R02053, EC 3.1.1.4). Catalysed by TAG lipase / steryl ester hydrolase / phospholipase A2 / LPA acyltransferase: 105045555, 105057653.
- 1-Acyl-sn-glycero-3-phosphoethanolamine => Phosphatidylethanolamine. Phosphatidylethanolamine + CoA <=> 1-Acyl-sn-glycero-3-phosphoethanolamine + Acyl-CoA (R04480, EC 2.3.1.23). Catalysed by lysophospholipid acyltransferase: 105043400, 105054139, 105054597.
- Phosphatidylglycerol => 1,2-Diacyl-sn-glycerol + 1,2-Diacyl-sn-glycerol. Phosphatidylglycerol + H2O <=> 1,2-Diacyl-sn-glycerol + sn-Glycerol 3-phosphate (R02027, EC 3.1.4.3). Catalysed by phospholipase C: 105032686.
- Monolysocardiolipin => Cardiolipin. Acyl-CoA + Monolysocardiolipin <=> CoA + Cardiolipin (R09037, EC 2.3.1.-). Catalysed by lysocardiolipin and lysophospholipid acyltransferase: 105055834.
- 1-Acylglycerophosphoinositol => 1-Phosphatidyl-D-myo-inositol. Acyl-CoA + 1-Acylglycerophosphoinositol <=> CoA + 1-Phosphatidyl-D-myo-inositol (R09034, EC 2.3.1.-). Catalysed by lysocardiolipin and lysophospholipid acyltransferase: 105055834; lysophospholipid acyltransferase: 105043400, 105054139, 105054597; lysophosphatidic acid acyltransferase / lysophosphatidylinositol acyltransferase: 105033594, 105035850.
- 1-Acyl-sn-glycero-3-phosphoserine => Phosphatidylserine. Acyl-CoA + 1-Acyl-sn-glycero-3-phosphoserine <=> CoA + Phosphatidylserine (R09035, EC 2.3.1.-). Catalysed by lysophospholipid acyltransferase: 105043400, 105054139, 105054597.
- 1-Acyl-sn-glycero-3-phosphoglycerol => Phosphatidylglycerol. Acyl-CoA + 1-Acyl-sn-glycero-3-phosphoglycerol <=> CoA + Phosphatidylglycerol (R09036, EC 2.3.1.-). Catalysed by lysocardiolipin and lysophospholipid acyltransferase: 105055834; lysophospholipid acyltransferase: 105043400, 105054139, 105054597.

Compounds on the reference map, across all species:
Acyl-CoA; L-Serine; Acetaldehyde; sn-Glycerol 3-phosphate; Glycerone phosphate; Choline; Phosphatidylcholine; Ethanolamine; CDP-diacylglycerol; CDP-choline; Phosphatidylglycerol; Ethanolamine phosphate; Phosphatidylethanolamine; Phosphatidate; CDP-glycerol; CDP-ethanolamine; Choline phosphate; sn-Glycerol 1-phosphate; 1,2-Diacyl-sn-glycerol; sn-Glycero-3-phosphocholine; 1-Acyl-sn-glycerol 3-phosphate; 1-Phosphatidyl-D-myo-inositol; N-Methylethanolamine phosphate; sn-Glycero-3-phosphoethanolamine; Phosphatidyl-N-methylethanolamine; Acetylcholine; Phosphatidylserine; Acylglycerone phosphate; 1-Acylglycerophosphoinositol; L-Serine-phosphoethanolamine; Phosphatidylglycerophosphate; 2-Acyl-sn-glycerol 3-phosphate; 1-Acyl-sn-glycero-3-phosphocholine; 2-Acyl-sn-glycero-3-phosphocholine; Phosphatidyl-N-dimethylethanolamine; 1-Acyl-sn-glycero-3-phosphoethanolamine; 3-(O-Geranylgeranyl)-sn-glycerol 1-phosphate; 2,3-Bis-(O-geranylgeranyl)-sn-glycerol 1-phosphate; 2-Acyl-sn-glycero-3-phosphoethanolamine; 2-Acyl-sn-glycero-3-phosphoserine; Aminoacyl-phosphatidylglycerol; Cardiolipin; Triethanolamine; Diethanolamine; Phosphodimethylethanolamine; CDP-2,3-bis-(O-geranylgeranyl)-sn-glycerol; 1-Acyl-sn-glycero-3-phosphoserine; 1-Acyl-sn-glycero-3-phosphoglycerol; Monolysocardiolipin; Diacylglycerylhomoserine; Diacylglyceryl-N,N,N-trimethylhomoserine; 2,3-Bis-(O-geranylgeranyl)-sn-glycero-1-phospho-L-serine; 2,3-Bis-(O-phytanyl)-sn-glycerol 1-phosphate; Heptaprenylglyceryl phosphate; Heptaprenylglycerol; Diacetylheptaprenylglycerol

Modules complete in this genome:
- Phosphatidylethanolamine (PE) biosynthesis, ethanolamine => PE (M00092)

Related pathways:
- Glycolysis / Gluconeogenesis; Glycine, serine and threonine metabolism; Glycerolipid metabolism; Inositol phosphate metabolism; Glycosylphosphatidylinositol (GPI)-anchor biosynthesis; Ether lipid metabolism; Pyruvate metabolism
